Organism: Cladophialophora psammophila CBS 110553. Proteins placed by automatic annotation (unreviewed entries).

Sub-pathway: 5-aminolevulinate from glycine
Step 1 of 1: 5-aminolevulinate synthase (EC 2.3.1.37). Genes: A1O5_04847 (W9WWQ6)
  succinyl-CoA + glycine + H(+) = 5-aminolevulinate + CO2 + CoA [RHEA:12921]

Sub-pathway: coproporphyrinogen-III from 5-aminolevulinate
Step 1 of 4: porphobilinogen synthase (EC 4.2.1.24). Genes: A1O5_10066 (W9WQF8)
  2 5-aminolevulinate = porphobilinogen + 2 H2O + H(+) [RHEA:24064]
Step 4 of 4: uroporphyrinogen decarboxylase (EC 4.1.1.37). Genes: A1O5_07218 (W9WLX2)
  uroporphyrinogen III + 4 H(+) = coproporphyrinogen III + 4 CO2 [RHEA:19865]
  uroporphyrinogen I + 4 H(+) = coproporphyrinogen I + 4 CO2 [RHEA:31239]

Sub-pathway: protoporphyrin-IX from protoporphyrinogen-IX
Step 1 of 1: protoporphyrinogen oxidase (EC 1.3.3.4). Genes: A1O5_05937 (W9X0X0)
  protoporphyrinogen IX + 3 O2 = protoporphyrin IX + 3 H2O2 [RHEA:25576]

Not placed at a step:
Other members. Genes: A1O5_11554 (W9WET9), A1O5_06598 (W9WRI4), A1O5_03169 (W9XT02)

Pathway: protoporphyrin-IX biosynthesis (porphyrin-containing compound metabolism) in Cladophialophora psammophila CBS 110553.
